A KEGG organism pathway
Organism: Methylophilus medardicus (Prokaryotes > Bacteria > Betaproteobacteria > Methylophilus)
Genes are placed on KEGG's reference pathway by orthology. The organism may not use every step.
Only part of this genome's gene assignments is listed here.

Reactions
* D-Glucose 1-phosphate => UDP-glucose. UTP + D-Glucose 1-phosphate <=> Diphosphate + UDP-glucose (R00289, EC 2.7.7.9). Catalysed by UTP--glucose-1-phosphate uridylyltransferase: galU (FIU01_05090).

Name of this pathway: Pentose and glucuronate interconversions - Methylophilus medardicus
KEGG pathway mmec00040
Class: Metabolism > Carbohydrate metabolism
